L-tryptophan biosynthesis in Azoarcus indigens

Class: Amino-acid biosynthesis. Proteins placed by automatic annotation (unreviewed entries).

Sub-pathway: L-tryptophan from chorismate
Step 1 of 5: anthranilate synthase (EC 4.1.3.27). Genes: trpE (C7389_104126, A0A4V3BNB6)
  chorismate + L-glutamine = anthranilate + pyruvate + L-glutamate + H(+) [RHEA:21732]
Step 2 of 5: anthranilate phosphoribosyltransferase (EC 2.4.2.18). Genes: trpD (C7389_104128, A0A4R6E882)
  N-(5-phospho-beta-D-ribosyl)anthranilate + diphosphate = 5-phospho-alpha-D-ribose 1-diphosphate + anthranilate [RHEA:11768]
Step 3 of 5: phosphoribosylanthranilate isomerase (EC 5.3.1.24). Genes: trpF (C7389_112131, A0A4R6DVJ8)
  N-(5-phospho-beta-D-ribosyl)anthranilate = 1-(2-carboxyphenylamino)-1-deoxy-D-ribulose 5-phosphate [RHEA:21540]
Step 4 of 5: indole-3-glycerol-phosphate synthase (EC 4.1.1.48). Genes: trpC (C7389_104129, A0A4R6E767)
  1-(2-carboxyphenylamino)-1-deoxy-D-ribulose 5-phosphate + H(+) = (1S,2R)-1-C-(indol-3-yl)glycerol 3-phosphate + CO2 + H2O [RHEA:23476]
Step 5 of 5: tryptophan synthase (EC 4.2.1.20). Genes: trpB (C7389_112130, A0A4R6DVK5), trpA (C7389_112129, A0A4R6DWU8)
  (1S,2R)-1-C-(indol-3-yl)glycerol 3-phosphate + L-serine = D-glyceraldehyde 3-phosphate + L-tryptophan + H2O [RHEA:10532]
